Organism: Brettanomyces bruxellensis. Proteins placed by automatic annotation (unreviewed entries).

Sub-pathway: (S)-allantoin from urate
Step 1 of 3: factor independent urate hydroxylase (EC 1.7.3.3). Genes: uaZ (DEBR0S3_12662G, A0A3F2Y3Y0)
  urate + O2 + H2O = 5-hydroxyisourate + H2O2 [RHEA:21368]

Pathway: urate degradation (purine metabolism) in Brettanomyces bruxellensis.
